Propanoate metabolism - Nitrosopumilus sp. K4
KEGG pathway nip00640
Organism: Nitrosopumilus sp. K4 (Prokaryotes > Archaea > Nitrososphaerota > Nitrosopumilus)
Derived from the reference map by orthology, which does not show that the pathway is active here.
Class: Metabolism > Carbohydrate metabolism

Propanoyl-CoA metabolism, propanoyl-CoA => succinyl-CoA (module M00741, partly present)
1) Propanoyl-CoA => (S)-Methylmalonyl-CoA. Reaction R01859. No gene is listed for this step.
2) (S)-Methylmalonyl-CoA <=> (R)-Methylmalonyl-CoA. (R)-Methylmalonyl-CoA <=> (S)-Methylmalonyl-CoA (R02765, EC 5.1.99.1). Catalysed by methylmalonyl-CoA/ethylmalonyl-CoA epimerase: mce (NsoK4_03000).
3) (R)-Methylmalonyl-CoA <=> Succinyl-CoA (R00833, EC 5.4.99.2). Catalysed by methylmalonyl-CoA mutase, N-terminal domain: NsoK4_02995; methylmalonyl-CoA mutase, C-terminal domain: NsoK4_02975.

Further reactions
* Oxaloacetate + Propanoyl-CoA <=> 2-Methylcitrate. 2-Methylcitrate + CoA <=> Propanoyl-CoA + Oxaloacetate + H2O (R00931, EC 2.3.3.5). Catalysed by 2-methylcitrate synthase: NsoK4_02275.
* (Z)-But-2-ene-1,2,3-tricarboxylate <=> (2S,3R)-3-Hydroxybutane-1,2,3-tricarboxylate. (2S,3R)-3-Hydroxybutane-1,2,3-tricarboxylate <=> (Z)-But-2-ene-1,2,3-tricarboxylate + H2O (R04425, EC 4.2.1.99). Catalysed by aconitate hydratase A / 2-methylisocitrate dehydratase: NsoK4_00935.
* Propanoyl-CoA <=> Propionyladenylate. Propionyladenylate + CoA <=> AMP + Propanoyl-CoA (R00926, EC 6.2.1.1). Catalysed by acetyl-CoA synthetase: NsoK4_04290, acs (NsoK4_04885).
* Propionyladenylate <=> Propanoate. ATP + Propanoate <=> Diphosphate + Propionyladenylate (R01354, EC 6.2.1.1). Catalysed by acetyl-CoA synthetase: NsoK4_04290, acs.
* Succinate <=> Succinyl-CoA. ATP + Succinate + CoA <=> ADP + Orthophosphate + Succinyl-CoA (R00405, EC 6.2.1.5). Catalysed by succinyl-CoA synthetase alpha subunit: NsoK4_02145; succinyl-CoA synthetase beta subunit: NsoK4_02140.
